Fe-Mo cofactor biosynthesis in Flavobacterium reichenbachii

Class: Cofactor biosynthesis. Proteins placed by automatic annotation (unreviewed entries).

Other members. Genes: IW19_12835 (A0A085ZPI3)
